Isopentenyl diphosphate biosynthesis via DXP pathway in Ligilactobacillus pobuzihii

Class: Isoprenoid biosynthesis. Proteins placed by automatic annotation (unreviewed entries).

Sub-pathway: isopentenyl diphosphate from 1-deoxy-D-xylulose 5-phosphate
Step 3 of 6: 4-(cytidine 5'-diphospho)-2-C-methyl-D-erythritol kinase (EC 2.7.1.148). Genes: ispE (IV66_GL002034, A0A0R2LAA3)
  4-CDP-2-C-methyl-D-erythritol + ATP = 4-CDP-2-C-methyl-D-erythritol 2-phosphate + ADP + H(+) [RHEA:18437]
